Tyrosine metabolism - Chitinophaga filiformis
KEGG pathway cfil00350
Organism: Chitinophaga filiformis (Prokaryotes > Bacteria > Bacteroidota > Chitinophaga)
Projected from a reference pathway through KEGG orthologs, so not all of it need apply to this organism.
Class: Metabolism > Amino acid metabolism

Reactions:
* L-Tyrosine <=> 3-(4-Hydroxyphenyl)pyruvate. L-Tyrosine + 2-Oxoglutarate <=> 3-(4-Hydroxyphenyl)pyruvate + L-Glutamate (R00734, EC 2.6.1.1, 2.6.1.9). Catalysed by aspartate aminotransferase: MYF79_27110, MYF79_03135, MYF79_08295; histidinol-phosphate aminotransferase: MYF79_00545, hisC (MYF79_09060).
* 3-(4-Hydroxyphenyl)pyruvate => Homogentisate. 3-(4-Hydroxyphenyl)pyruvate + Oxygen <=> Homogentisate + CO2 (R02521, EC 1.13.11.27). Catalysed by 4-hydroxyphenylpyruvate dioxygenase: hppD (MYF79_22475).
* Homogentisate => 4-Maleylacetoacetate. Homogentisate + Oxygen <=> 4-Maleylacetoacetate (R02519, EC 1.13.11.5). Catalysed by homogentisate 1,2-dioxygenase: MYF79_22510.
* Tyramine => 4-Hydroxyphenylacetaldehyde. Tyramine + H2O + Oxygen <=> 4-Hydroxyphenylacetaldehyde + Ammonia + Hydrogen peroxide (R02382, EC 1.4.3.4). Catalysed by monoamine oxidase: MYF79_00540.
* Succinate semialdehyde => Succinate. Succinate semialdehyde + NAD+ + H2O <=> Succinate + NADH + H+ (R00713, EC 1.2.1.16). Catalysed by succinate-semialdehyde dehydrogenase / glutarate-semialdehyde dehydrogenase: MYF79_11435.
* Succinate semialdehyde => Succinate. Succinate semialdehyde + NADP+ + H2O <=> Succinate + NADPH + H+ (R00714, EC 1.2.1.16, 1.2.1.79). Catalysed by succinate-semialdehyde dehydrogenase / glutarate-semialdehyde dehydrogenase: MYF79_11435.
* Dopamine => 3,4-Dihydroxyphenylacetaldehyde. Dopamine + H2O + Oxygen <=> 3,4-Dihydroxyphenylacetaldehyde + Ammonia + Hydrogen peroxide (R04300, EC 1.4.3.4). Catalysed by monoamine oxidase: MYF79_00540.
* 3-Methoxytyramine => 3-Methoxy-4-hydroxyphenylacetaldehyde. 3-Methoxytyramine + H2O + Oxygen <=> 3-Methoxy-4-hydroxyphenylacetaldehyde + Hydrogen peroxide + Ammonia (R04890, EC 1.4.3.4). Catalysed by monoamine oxidase: MYF79_00540.
* L-Noradrenaline => 3,4-Dihydroxymandelaldehyde. L-Noradrenaline + H2O + Oxygen <=> 3,4-Dihydroxymandelaldehyde + Ammonia + Hydrogen peroxide (R02532, EC 1.4.3.4). Catalysed by monoamine oxidase: MYF79_00540.
* L-Normetanephrine => 3-Methoxy-4-hydroxyphenylglycolaldehyde. L-Normetanephrine + H2O + Oxygen <=> 3-Methoxy-4-hydroxyphenylglycolaldehyde + Ammonia + Hydrogen peroxide (R04893, EC 1.4.3.4). Catalysed by monoamine oxidase: MYF79_00540.
* L-Adrenaline => 3,4-Dihydroxymandelaldehyde. L-Adrenaline + H2O + Oxygen <=> 3,4-Dihydroxymandelaldehyde + Methylamine + Hydrogen peroxide (R02919, EC 1.4.3.4). Catalysed by monoamine oxidase: MYF79_00540.
* L-Metanephrine => 3-Methoxy-4-hydroxyphenylglycolaldehyde. L-Metanephrine + H2O + Oxygen <=> 3-Methoxy-4-hydroxyphenylglycolaldehyde + Hydrogen peroxide + Methylamine (R04894, EC 1.4.3.4). Catalysed by monoamine oxidase: MYF79_00540.
* 3,4-Dihydroxyphenylethyleneglycol <=> 3,4-Dihydroxymandelaldehyde. 3,4-Dihydroxyphenylethyleneglycol + NAD+ <=> 3,4-Dihydroxymandelaldehyde + NADH + H+ (R04880, EC 1.1.1.1). Catalysed by S-(hydroxymethyl)glutathione dehydrogenase / alcohol dehydrogenase: MYF79_14760; alcohol dehydrogenase, propanol-preferring: MYF79_15590.
